1870995.7 (emmamglass/ProbioticsAndWomensHealth): Drug metabolism - other enzymes
Organism: Actinotignum timonense
6 reactions and 6 genes.
The model file names no subsystems; reactions are grouped by the subsystem or pathway that their identifiers have in BiGG, VMH, KEGG or MetaCyc, so a group may be only a fragment of its pathway.
Identifiers like asg:FB03_08005 are KEGG genes, often of other species, which seem to stand in for this genome's matching genes.

reaction | equation | compartment | EC | gene rule | PMID
rxn11766_c: 6-Methylthiopurine 5'-Monophosphate Ribonucleotide:Diphosphate Phospho-D-Ribosyltransferase | 6-Methylmercaptopurine + PRPP <-> 6-Methylthioinosine-5'-monophosphate + PPi + H+ | cytosol | 2.4.2.8 | asg:FB03_08005 | -
rxn11765_c: 6-Thioinosine 5'-Monophosphate:Diphosphate Phospho-D-Ribosyltransferase | Mercaptopurine + PRPP <-> 6-Thioinosine 5'-monophosphate + PPi + H+ | cytosol | 2.4.2.8 | asg:FB03_08005 | -
rxn11768_c: 6-thioinosine 5'-monophosphate:NAD+ oxidoreductase | H2O + NAD + 6-Thioinosine 5'-monophosphate <-> 6-Thioxanthine 5'-monophosphate + NADH + H+ | cytosol | 1.1.1.205 | pfu:PF0285 or asg:FB03_03640 or asg:FB03_03625 | -
rxn11772_c: 6-Thioxanthine 5'-Monophosphate:L-Glutamine Amido-Ligase (Amp-Forming) | H2O + ATP + L-Glutamine + 6-Thioxanthine 5'-monophosphate <-> 6-Thioguanosine monophosphate + PPi + AMP + L-Glutamate + 3 H+ | cytosol | 6.3.5.2 | asg:FB03_03555 | -
rxn11773_c: 6-Thioguanosine Monophosphate:Diphosphate Phospho-D-Ribosyltransferase | Thioguanine + PRPP <-> 6-Thioguanosine monophosphate + PPi + H+ | cytosol | 2.4.2.8 | asg:FB03_08005 | -
rxn11757_c: 5-fluorouridine:phosphate alpha-D-ribosyltransferase | 5-FU + Ribose 1-phosphate -> 5-Fluorouridine + Phosphate | cytosol | 2.4.2.3 | ltr:EVS81_11905 | -